RNA biosynthesis > transcriptional regulation > transcription factor (Trihelix)
Lupinus albus, MapMan bin assignment (PLAZA 5.0)

Identifier: 15.5.20
Parent bin: RNA biosynthesis > transcriptional regulation

Genes assigned to this bin (41):
Lalb_Chr01g0006021 Lalb_Chr02g0148721 Lalb_Chr02g0151381 Lalb_Chr02g0155191 Lalb_Chr03g0035301 Lalb_Chr04g0264121 Lalb_Chr06g0161581 Lalb_Chr06g0168011 Lalb_Chr06g0170131 Lalb_Chr06g0172171 Lalb_Chr06g0173331 Lalb_Chr07g0177461 Lalb_Chr07g0187271 Lalb_Chr07g0194101 Lalb_Chr07g0195291 Lalb_Chr08g0230741 Lalb_Chr09g0325171 Lalb_Chr11g0068251 Lalb_Chr12g0206991 Lalb_Chr12g0210451 Lalb_Chr13g0290701 Lalb_Chr13g0294121 Lalb_Chr14g0371431 Lalb_Chr14g0373411 Lalb_Chr15g0086101
Lalb_Chr18g0054541 Lalb_Chr18g0057281 Lalb_Chr19g0130281 Lalb_Chr19g0130291 Lalb_Chr19g0134871 Lalb_Chr20g0112171 Lalb_Chr20g0117461 Lalb_Chr20g0119521 Lalb_Chr21g0305451 Lalb_Chr21g0305471 Lalb_Chr21g0310931 Lalb_Chr21g0315631 Lalb_Chr22g0351251 Lalb_Chr24g0395841 Lalb_Chr24g0397691 Lalb_Chr25g0288621
